Glutathione metabolism - Borreliella kurtenbachii
KEGG pathway bku00480
Organism: Borreliella kurtenbachii (Prokaryotes > Bacteria > Spirochaetota > Borreliella)
Genes are placed on KEGG's reference pathway by orthology. The organism may not use every step.
Only part of this genome's gene assignments is listed here.
Class: Metabolism > Metabolism of other amino acids

Reactions:
* Cys-Gly => Glycine + L-Cysteine. Cys-Gly + H2O <=> L-Cysteine + Glycine (R00899, EC 3.4.13.-). Catalysed by dipeptidase D: pepD (QIA22_03600).
* R-S-Cysteinylglycine => S-Substituted L-cysteine + Glycine. R-S-Cysteinylglycine + H2O <=> S-Substituted L-cysteine + Glycine (R04951, EC 3.4.13.-). Catalysed by dipeptidase D: pepD.
* NADP+ => NADPH. 6-Phospho-D-gluconate + NADP+ <=> D-Ribulose 5-phosphate + CO2 + NADPH + H+ (R01528, EC 1.1.1.44). Catalysed by 6-phosphogluconate dehydrogenase: gnd (QIA22_03360).
* NADP+ => NADPH. beta-D-Glucose 6-phosphate + NADP+ <=> D-Glucono-1,5-lactone 6-phosphate + NADPH + H+ (R02736, EC 1.1.1.363, 1.1.1.49). Catalysed by glucose-6-phosphate 1-dehydrogenase: zwf (QIA22_03775).
